Galactose metabolism in Clostridium clostridioforme 90A6
Subsystem of AGORA2 Clostridium clostridioforme 90A6, a genome-scale metabolic model of Clostridium clostridioforme 90A6, version 2.01. It holds 9 reactions and 24 genes.

reaction | equation | compartment | EC | gene rule | PMID
galactose-6-phosphate isomerase | 6-Phospho-D-galactose <=> D-Tagatose 6-phosphate | cytosol | 5.3.1.26 | HMPREF1083_RS06090 or WP_002584266.1 | -
3-Ketolactose galactohydrolase | 3-Ketolactose + H2O <=> 3-Keto-beta-D-galactose + beta D-glucose | cytosol | - | HMPREF1083_RS07820 or HMPREF1083_RS06670 or HMPREF1083_RS07035 or WP_002584375.1 or HMPREF1083_RS07845 or WP_002584604.1 or HMPREF1083_RS11450 or HMPREF1083_RS08150 | -
b-galactosidase | H2O + Lactose => D-Galactose + D-glucose | cytosol | 3.2.1.23 | (HMPREF1083_RS11450 or HMPREF1083_RS08150 or WP_002584604.1 or HMPREF1083_RS07845 or WP_002584375.1 or HMPREF1083_RS06670 or HMPREF1083_RS07820 or HMPREF1083_RS07035) or (WP_002584375.1 or HMPREF1083_RS07820 or HMPREF1083_RS06670 or HMPREF1083_RS07035 or HMPREF1083_RS07845 or WP_002584604.1 or HMPREF1083_RS11450 or HMPREF1083_RS08150) | -
Galactokinase | ATP + D-Galactose => ADP + D-galactopyranose 1-phosphate + H+ | cytosol | 2.7.1.6 | WP_038259223.1 or WP_002587626.1 or HMPREF1083_RS24040 | -
Galactose-1-Phosphate Uridylyltransferase | D-galactopyranose 1-phosphate + H+ + UTP <=> Diphosphate + UDP-D-galactose(2-) | cytosol | 2.7.7.10, 2.7.7.64 | WP_002585161.1 or HMPREF1083_RS10965 | -
UDPglucose 4-Epimerase | UDPglucose <=> UDP-D-galactose(2-) | cytosol | 5.1.3.2 | WP_049589393.1 or HMPREF1083_RS01270 or HMPREF1083_RS04665 or HMPREF1083_RS22465 or WP_002583389.1 or HMPREF1083_RS22475 or HMPREF1083_RS04825 | -
UDPglucose-Hexose-1-Phosphate Uridylyltransferase | D-galactopyranose 1-phosphate + UDPglucose <=> D-Glucose 1-phosphate + UDP-D-galactose(2-) | cytosol | 2.7.7.12 | - | -
1,4-Lactone hydroxyacylhydrolase | 1,4-Lactone + H2O <=> 4-Hydroxyacid + H+ | cytosol | - | WP_002585483.1 | -
Tagatose-bisphosphate aldolase | D-Tagatose 1,6-biphosphate <=> Dihydroxyacetone phosphate + Glyceraldehyde 3-phosphate | cytosol | 4.1.2.40 | HMPREF1083_RS07775 | -